Lysine degradation in Photobacterium phosphoreum
Subsystem of Photobacterium_phosphoreum_S19_bc15__testmultiplegenomes.RAST.fbamodel (TheMEMOLab/SalmonMicrobialGenomeAtlas_SMGA), a genome-scale metabolic model of Photobacterium phosphoreum. It holds 4 reactions and 3 genes.
The model file names no subsystems; reactions are grouped by the subsystem or pathway that their identifiers have in BiGG, VMH, KEGG or MetaCyc, so a group may be only a fragment of its pathway.

- NADH + H+ + Crotonyl-CoA => NAD + Butyryl-CoA in the cytosol_0. Butanoyl-CoA:(acceptor) 2,3-oxidoreductase (EC 1.3.1.44, 1.3.8.1), encoded by Photobacterium_phosphoreum_S19_bc15__testmultiplegenomes.RAST.CDS.2322.
- L-Lysine + H+ => CO2 + Cadaverine in the cytosol_0. L lysine carboxy lyase cadaverine forming (EC 4.1.1.18), encoded by Photobacterium_phosphoreum_S19_bc15__testmultiplegenomes.RAST.CDS.2998.
- 2-Oxo-6-aminocaproate => H2O + H+ + delta1-Piperideine-2-carboxylate in the cytosol_0. 6-Amino-2-oxohexanoate cyclation, encoded by unknown gene.
- L-Lysine <=> L-beta-Lysine in the cytosol_0. L-Lysine 2,3-aminomutase (EC 5.4.3.2), encoded by Photobacterium_phosphoreum_S19_bc15__testmultiplegenomes.RAST.CDS.130.

Genes: Photobacterium_phosphoreum_S19_bc15__testmultiplegenomes.RAST.CDS.2322, Photobacterium_phosphoreum_S19_bc15__testmultiplegenomes.RAST.CDS.2998, Photobacterium_phosphoreum_S19_bc15__testmultiplegenomes.RAST.CDS.130